Lipopolysaccharide biosynthesis in Xenorhabdus thuongxuanensis

Class: Bacterial outer membrane biogenesis. Proteins placed by automatic annotation (unreviewed entries).

Member: 3-deoxy-manno-octulosonate-8-phosphatase (EC 3.1.3.45). Genes: Xentx_02541 (A0A1Q5TXW5)
  3-deoxy-alpha-D-manno-2-octulosonate-8-phosphate + H2O = 3-deoxy-alpha-D-manno-oct-2-ulosonate + phosphate [RHEA:11500]
Member: 3-deoxy-8-phosphooctulonate synthase (EC 2.5.1.55). Genes: kdsA (Xentx_02393, A0A1Q5TZ20)
  D-arabinose 5-phosphate + phosphoenolpyruvate + H2O = 3-deoxy-alpha-D-manno-2-octulosonate-8-phosphate + phosphate [RHEA:14053]
Member: UDP-4-amino-4-deoxy-L-arabinose formyltransferase (EC 2.1.2.13); UDP-glucuronic acid oxidase (UDP-4-keto-hexauronic acid decarboxylating) (EC 1.1.1.305). Genes: arnA (Xentx_01322, A0A1Q5U510)
  UDP-4-amino-4-deoxy-beta-L-arabinose + (6R)-10-formyltetrahydrofolate = UDP-4-deoxy-4-formamido-beta-L-arabinose + (6S)-5,6,7,8-tetrahydrofolate + H(+) [RHEA:24706]
  UDP-alpha-D-glucuronate + NAD(+) = UDP-beta-L-threo-pentopyranos-4-ulose + CO2 + NADH [RHEA:24702]
Member: UDP-4-amino-4-deoxy-L-arabinose aminotransferase (EC 2.6.1.87). Genes: arnB (Xentx_01324, A0A1Q5U507)
  UDP-4-amino-4-deoxy-beta-L-arabinose + 2-oxoglutarate = UDP-beta-L-threo-pentopyranos-4-ulose + L-glutamate [RHEA:24710]
Member: undecaprenyl-phosphate 4-deoxy-4-formamido-L-arabinose transferase (EC 2.4.2.53). Genes: arnC (Xentx_01323, A0A1Q5U508)
  UDP-4-deoxy-4-formamido-beta-L-arabinose + di-trans,octa-cis-undecaprenyl phosphate = 4-deoxy-4-formamido-alpha-L-arabinopyranosyl di-trans,octa-cis-undecaprenyl phosphate + UDP [RHEA:27722]
Member: 4-deoxy-4-formamido-L-arabinose-phosphoundecaprenol deformylase (EC 3.5.1.n3). Genes: arnD (Xentx_01321, A0A1Q5U540)
  4-deoxy-4-formamido-alpha-L-arabinopyranosyl di-trans,octa-cis-undecaprenyl phosphate + H2O = 4-amino-4-deoxy-alpha-L-arabinopyranosyl di-trans,octa-cis-undecaprenyl phosphate + formate [RHEA:27734]
Member: Kdo2-lipid IVA acyltransferase (EC 2.3.1.241). Genes: lpxL (Xentx_01484, A0A1Q5U410)
  an alpha-Kdo-(2->4)-alpha-Kdo-(2->6)-lipid IVA + a fatty acyl-[ACP] = an alpha-Kdo-(2->4)-alpha-Kdo-(2->6)-(acyl)-lipid IVA + holo-[ACP] [RHEA:69396]
Member: acyl-Kdo2-lipid IVA acyltransferase (EC 2.3.1.243). Genes: lpxM (Xentx_02438, A0A1Q5TZ59)
  an alpha-Kdo-(2->4)-alpha-Kdo-(2->6)-(acyl)-lipid IVA + a fatty acyl-[ACP] = an alpha-Kdo-(2->4)-alpha-Kdo-(2->6)-lipid A + holo-[ACP] [RHEA:69400]
Member: Kdo2-lipid A phosphotransferase (EC 2.7.4.29). Genes: lpxT (Xentx_00501, A0A1Q5U8P7)
  an alpha-Kdo-(2->4)-alpha-Kdo-(2->6)-lipid A + di-trans,octa-cis-undecaprenyl diphosphate = an alpha-D-Kdo-(2->4)-alpha-D-Kdo-(2->6)-lipid A 1-diphosphate + di-trans,octa-cis-undecaprenyl phosphate [RHEA:74291]
Other members. Genes: arnF (Xentx_01318, A0A1Q5U509)
